MapMan bin: RNA processing > messenger ribonucleoparticle (mRNP) export > mRNP remodeling > LOS4 helicase-regulatory factor (GLE1)
Species: Daucus carota
Database: MapMan bin assignment (PLAZA 5.0)
Identifier: 16.10.3.2
Parent bin: RNA processing > messenger ribonucleoparticle (mRNP) export > mRNP remodeling

Genes assigned to this bin (1):
- DCAR_026498
